Purine and Pyrimidine Biosynthesis in Saprospira grandis str Lewin
Subsystem of EMBL GEMs Saprospira grandis str Lewin, a genome-scale metabolic model of Saprospira grandis str Lewin. It holds 22 reactions and 18 genes.
The model file names no subsystems; reactions are grouped by the subsystem or pathway that their identifiers have in BiGG, VMH, KEGG or MetaCyc, so a group may be only a fragment of its pathway.

1. Aspartate carbamoyltransferase (ASPCT), EC 2.1.3.2
   L-Aspartate + Carbamoyl phosphate -> N-Carbamoyl-L-aspartate + H+ + Phosphate  (cytosol)

2. Dihydroorotase (DHORTS), EC 3.5.2.3
   (S)-Dihydroorotate + H2O <-> N-Carbamoyl-L-aspartate + H+  (cytosol)
   Genes: WP_015691231.1

3. CTP synthase (glutamine) (CTPS2), EC 6.3.4.2
   ATP + L-Glutamine + H2O + UTP -> ADP + CTP + L-Glutamate + 2 H+ + Phosphate  (cytosol)
   Genes: WP_014373159.1

4. Dihydoorotic acid dehydrogenase  irreversible (DHORDi), EC 1.3.99.11
   (S)-Dihydroorotate + O2 -> Hydrogen peroxide + Orotate  (cytosol)
   Genes: WP_014372797.1

5. Orotate phosphoribosyltransferase (ORPT), EC 2.4.2.10
   Orotidine 5'-phosphate + Diphosphate <-> Orotate + 5-Phospho-alpha-D-ribose 1-diphosphate  (cytosol)
   Genes: WP_015695551.1

6. Glutamine phosphoribosyldiphosphate amidotransferase (GLUPRT), EC 2.4.2.14
   L-Glutamine + H2O + 5-Phospho-alpha-D-ribose 1-diphosphate -> L-Glutamate + Diphosphate + 5-Phospho-beta-D-ribosylamine  (cytosol)
   Genes: WP_015695512.1

7. Phosphoribosylglycinamide synthase (PRAGSr), EC 6.3.4.13
   ATP + Glycine + 5-Phospho-beta-D-ribosylamine <-> ADP + N1-(5-Phospho-D-ribosyl)glycinamide + H+ + Phosphate  (cytosol)
   Genes: WP_015695509.1

8. Phosphoribosylglycinamide formyltransferase (GARFT), EC 2.1.2.2
   10-Formyltetrahydrofolate + N1-(5-Phospho-D-ribosyl)glycinamide <-> N2-Formyl-N1-(5-phospho-D-ribosyl)glycinamide + H+ + 5,6,7,8-Tetrahydrofolate  (cytosol)
   Genes: WP_041330017.1

9. Phosphoribosylformylglycinamidine synthase (PRFGS), EC 6.3.5.3
   ATP + N2-Formyl-N1-(5-phospho-D-ribosyl)glycinamide + L-Glutamine + H2O -> ADP + 2-(Formamido)-N1-(5-phospho-D-ribosyl)acetamidine + L-Glutamate + H+ + Phosphate  (cytosol)
   Genes: WP_015695503.1 and WP_015695504.1

10. Phosphoribosylaminoimidazole synthase (PRAIS), EC 6.3.3.1
   ATP + 2-(Formamido)-N1-(5-phospho-D-ribosyl)acetamidine -> ADP + 5-amino-1-(5-phospho-D-ribosyl)imidazole + 2 H+ + Phosphate  (cytosol)
   Genes: WP_015695502.1

11. Phosphoribosylaminoimidazolecarboxamide formyltransferase (AICART), EC 2.1.2.3
   10-Formyltetrahydrofolate + 5-Amino-1-(5-Phospho-D-ribosyl)imidazole-4-carboxamide <-> 5-Formamido-1-(5-phospho-D-ribosyl)imidazole-4-carboxamide + 5,6,7,8-Tetrahydrofolate  (cytosol)
   Genes: WP_015695505.1

12. IMP cyclohydrolase (IMPC), EC 3.5.4.10
   H2O + IMP <-> 5-Formamido-1-(5-phospho-D-ribosyl)imidazole-4-carboxamide  (cytosol)
   Genes: WP_015695505.1

13. Orotidine-5'-phosphate decarboxylase (OMPDC), EC 4.1.1.23
   H+ + Orotidine 5'-phosphate -> CO2 + UMP  (cytosol)
   Genes: WP_015695551.1

14. Phosphoribosylaminoimidazolesuccinocarboxamide synthase (PRASCSi), EC 6.3.2.6
   5-amino-1-(5-phospho-D-ribosyl)imidazole-4-carboxylate + L-Aspartate + ATP -> (S)-2-[5-Amino-1-(5-phospho-D-ribosyl)imidazole-4-carboxamido]succinate + ADP + H+ + Phosphate  (cytosol)
   Genes: WP_015695507.1

15. Adenylosuccinate lyase (ADSL2r), EC 4.3.2.2
   (S)-2-[5-Amino-1-(5-phospho-D-ribosyl)imidazole-4-carboxamido]succinate <-> 5-Amino-1-(5-Phospho-D-ribosyl)imidazole-4-carboxamide + Fumarate  (cytosol)
   Genes: WP_015695508.1

16. Adenylsuccinate lyase (ADSL1r), EC 4.3.2.2
   N6-(1,2-Dicarboxyethyl)-AMP <-> AMP + Fumarate  (cytosol)
   Genes: WP_015695508.1

17. Fumarate dependent DHORD (DHORDfum), EC 1.3.98.1
   (S)-Dihydroorotate + Fumarate -> Orotate + Succinate  (cytosol)
   Genes: WP_014372797.1

18. Adenylosuccinate synthase (ADSS), EC 6.3.4.4
   L-Aspartate + GTP + IMP -> N6-(1,2-Dicarboxyethyl)-AMP + GDP + 2 H+ + Phosphate  (cytosol)
   Genes: WP_014373679.1

19. Guanylate kinase  GMPdATP (GK2), EC 2.7.4.8
   DATP + GMP <-> DADP + GDP  (cytosol)
   Genes: WP_015694187.1

20. GMP reductase (GMPR), EC 1.7.1.7
   GMP + 2 H+ + NADPH -> IMP + NADP+ + Ammonium  (cytosol)
   Genes: WP_015694124.1

21. IMP dehydrogenase (IMPD), EC 1.1.1.205
   H2O + IMP + NAD+ -> H+ + NADH + Xanthosine 5'-phosphate  (cytosol)
   Genes: WP_015695500.1

22. GMP synthase (GMPS2), EC 6.3.5.2
   ATP + L-Glutamine + H2O + Xanthosine 5'-phosphate -> AMP + L-Glutamate + GMP + 2 H+ + Diphosphate  (cytosol)
   Genes: WP_015695499.1

Genes: WP_015695508.1, WP_014373679.1, WP_015695505.1, WP_014373159.1, WP_014372797.1, WP_015691231.1, WP_041330017.1, WP_015694187.1, WP_015695512.1, WP_015694124.1, WP_015695499.1, WP_015695500.1, WP_015695551.1, WP_015695509.1, WP_015695502.1, WP_015695507.1, WP_015695503.1, WP_015695504.1